Pnalgiovense (Penicillium-GEMs): superpathway of purines degradation in plants
Organism: Penicillium nalgiovense
4 reactions and 4 genes.
The model file names no subsystems; reactions are grouped by the subsystem or pathway that their identifiers have in BiGG, VMH, KEGG or MetaCyc, so a group may be only a fragment of its pathway.

reaction | equation | compartment | EC | gene rule | PMID
XMPXAN-RXN: no name ENZRXN66-18857 | H2O + XMP -> phosphate + xanthosine | CCO-CYTOSOL | - | PENSP3T00000002158 or PENSP3T00000009086 | -
RXN-7609: no name ENZRXN-17019 | H2O + GMP -> phosphate + guanosine | CCO-CYTOSOL | - | PENSP3T00000002158 or PENSP3T00000009086 | -
URATE-OXIDASE-RXN: no name ENZRXN-3328 | oxygen + H2O + urate -> hydrogen peroxide + 5-hydroxyisourate | CCO-CYTOSOL | - | PENSP3T00000006004 | -
AMP-DEAMINASE-RXN: no name ENZRXN-17047 | H2O + AMP + H+ -> ammonium + IMP | CCO-CYTOSOL | - | PENSP3T00000000251 | -

Genes: PENSP3T00000002158, PENSP3T00000009086, PENSP3T00000006004, PENSP3T00000000251